Chromosome Maintenance

Organism: Xenopus tropicalis
Source: Reactome R-XTR-73886

Inferred computationally, by protein orthology, from the curated human pathway; names of forms and residue numbers follow that pathway's proteins.

Parent pathway: Cell Cycle
Child pathways:
- Telomere Maintenance
- Nucleosome assembly

Members (sub-pathways included) (52): LOC100485548, LOC100486672, LOC100486870, LOC100487067, LOC100487632, LOC100498553, LOC116407737, LOC116411633, LOC116411635, acd, ankrd28, ccna1, ccna2, cdk2, cenpc, cenph, cenpi, cenpk, cenpl, cenpm, cenpn, cenpo, cenpp, cenps, cenpt, cenpu, dkc1, gar1, h2ac13, h2ac17, h2ax.2, h2bc11, h2bc21, h4c3, knl1, mis18a, mis18bp1, nhp2, nop10, npm1, oip5, pot1, ppp6c, ppp6r3, rbbp4, rbbp7, ruvbl1, shq1, terf1, terf2ip, tert, tinf2